Phenylalanine metabolism in Lactobacillus siliginis DSM 22696
Subsystem of AGORA2 Lactobacillus siliginis DSM 22696, a genome-scale metabolic model of Lactobacillus siliginis DSM 22696, version 2.01. It holds 7 reactions and 7 genes.
Reactions are grouped by the subsystem they have in other AGORA2 strains.

1. 3-deoxy-D-arabino-heptulosonate 7-phosphate synthetase (DDPA), EC 4.1.2.15
   D-Erythrose 4-phosphate + H2O + Phosphoenolpyruvate -> 2-Dehydro-3-deoxy-D-arabino-heptonate 7-phosphate + phosphate  (cytoplasm)
   Genes: Lactobacillus_siliginis_DSM_22696__.RAST.CDS.1915 and unknown genes

2. 3-dehydroquinate synthase (DHQS), EC 4.2.3.4
   2-Dehydro-3-deoxy-D-arabino-heptonate 7-phosphate -> 3-Dehydroquinate + phosphate  (cytoplasm)
   Genes: Lactobacillus_siliginis_DSM_22696__.RAST.CDS.1914

3. 3-dehydroquinate dehydratase, irreversible (DHQTi), EC 4.2.1.10
   3-Dehydroquinate -> 3-Dehydroshikimate + H2O  (cytoplasm)
   Genes: Lactobacillus_siliginis_DSM_22696__.RAST.CDS.1918

4. shikimate dehydrogenase (SHK3Dr), EC 1.1.1.25
   3-Dehydroshikimate + H+ + NADPH <-> NADP+ + Shikimate  (cytoplasm)
   Genes: Lactobacillus_siliginis_DSM_22696__.RAST.CDS.1916

5. shikimate kinase (SHKK), EC 2.7.1.71
   ATP + Shikimate -> ADP + H+ + Shikimate 5-phosphate  (cytoplasm)
   Genes: Lactobacillus_siliginis_DSM_22696__.RAST.CDS.1908

6. 3-phosphoshikimate 1-carboxyvinyltransferase (PSCVT), EC 2.5.1.19
   Phosphoenolpyruvate + Shikimate 5-phosphate <-> 5-O-(1-Carboxyvinyl)-3-phosphoshikimate + phosphate  (cytoplasm)
   Genes: Lactobacillus_siliginis_DSM_22696__.RAST.CDS.1910

7. chorismate synthase (CHORS), EC 4.2.3.5
   5-O-(1-Carboxyvinyl)-3-phosphoshikimate -> chorismate + phosphate  (cytoplasm)
   Genes: Lactobacillus_siliginis_DSM_22696__.RAST.CDS.1912